CTP biosynthesis via de novo pathway in Candidatus Nitrospira nitrificans

Class: Pyrimidine metabolism. Proteins placed by automatic annotation (unreviewed entries).

Sub-pathway: UDP from UMP (UMPK route)
Step 1 of 1: UMP kinase (EC 2.7.4.22). Genes: pyrH (COMA2_180066, A0A0S4LA70)
  UMP + ATP = UDP + ADP [RHEA:24400]

Sub-pathway: CTP from UDP
Step 2 of 2: CTP synthase (glutamine hydrolyzing) (EC 6.3.4.2). Genes: pyrG (COMA2_130035, A0A0S4LBV4)
  UTP + L-glutamine + ATP + H2O = CTP + L-glutamate + ADP + phosphate + 2 H(+) [RHEA:26426]
  L-glutamine + H2O = L-glutamate + NH4(+) [RHEA:15889]
  UTP + NH4(+) + ATP = CTP + ADP + phosphate + 2 H(+) [RHEA:16597]
